One subsystem of Cyberlindnera_fabianii (ruokokoski/metabolic-NN), a genome-scale metabolic model of Petasospora fabianii: 15 reactions and 25 genes.
The model file names no subsystems; reactions are grouped by the subsystem or pathway that their identifiers have in BiGG, VMH, KEGG or MetaCyc, so a group may be only a fragment of its pathway.

- alpha-D-glucose + H+ + NADPH(4-) -> NADP(3-) + D-sorbitol in the cytosol. D-Glucitol:NADP+ 1-oxidoreductase (1.1.1.21), encoded by A0A061BAB9.
- dATP(4-) + D-mannose -> dADP(3-) + H+ + alpha-D-mannose 6-phosphate(2-) in the cytosol. ATP:D-mannose 6-phosphotransferase (2.7.1.1), encoded by A0A1V2L015 or A0A061BGN9 or A0A1V2LCX2 or A0A061ATE1 or A0A061BDA1.
- beta-D-fructofuranose 6-phosphate(2-) <-> alpha-D-mannose 6-phosphate(2-) in the cytosol. D-mannose-6-phosphate aldose-ketose-isomerase (5.3.1.8), encoded by A0A061BGG9 or A0A1V2KYX2.
- alpha-D-mannose 6-phosphate(2-) <-> alpha-D-mannose 1-phosphate(2-) in the cytosol. D-mannose 6-phosphate 1.6-phosphomutase (5.4.2.8), encoded by A0A061B1E8.
- GTP(4-) + H+ + alpha-D-mannose 1-phosphate(2-) -> GDP-alpha-D-mannose(2-) + diphosphate(3-) in the cytosol. GTP:D-mannose-1-phosphate guanylyltransferase (2.7.7.13), encoded by A0A061B999.
- ATP(4-) + D-fructose -> ADP(3-) + beta-D-fructofuranose 6-phosphate(2-) + H+ in the cytosol. ATP:D-fructose 6-phosphotransferase (2.7.1.1|2.7.1.4), encoded by A0A061AYU4 or A0A1V2L015 or A0A061BGN9 or A0A1V2LCX2 or A0A061ATE1 or A0A061BDA1.
- ATP(4-) + beta-D-fructofuranose 6-phosphate(2-) -> ADP(3-) + beta-D-fructofuranose 2,6-bisphosphate(4-) + H+ in the cytosol. ATP:D-fructose-6-phosphate 2-phosphotransferase (2.7.1.105), encoded by A0A061B803 or A0A061B3A2 or A0A061AGN6.
- beta-D-fructofuranose 2,6-bisphosphate(4-) + water -> beta-D-fructofuranose 6-phosphate(2-) + hydrogenphosphate in the cytosol. D-Fructose-2.6-bisphosphate 2-phosphohydrolase (3.1.3.46) (EC 3.1.3.54), encoded by A0A1V2L209 or A0A061BIM4 or A0A061AQW8.
- ATP(4-) + D-mannose -> ADP(3-) + H+ + alpha-D-mannose 6-phosphate(2-) in the cytosol. ATP:D-mannose 6-phosphotransferase (2.7.1.1|2.7.1.7), encoded by A0A1V2L015 or A0A061BGN9 or A0A1V2LCX2 or A0A061ATE1 or A0A061BDA1.
- ATP(4-) + D-fructose -> ADP(3-) + D-fructofuranose 1-phosphate(2-) + H+ in the cytosol. ATP:D-fructose 1-phosphotransferase (2.7.1.3), no gene assigned.
- D-fructofuranose 1-phosphate(2-) <-> glycerone phosphate + D-glyceraldehyde in the cytosol. D-fructose 1-phosphate D-glyceraldehyde-3-phosphate-lyase (4.1.2.13), encoded by A0A061B6W6.
- ATP(4-) + D-glyceraldehyde -> ADP(3-) + D-glyceraldehyde 3-phosphate(2-) + H+ in the cytosol. ATP:D-glyceraldehyde 3-phosphotransferase (2.7.1.28), encoded by A0A061ATY2 or A0A1V2LC00.
- Chitin monomer + water -> N-acetyl-D-glucosamine in the cytosol. chitinase (3.2.1.14), encoded by A0A1V2L5P6 or A0A1V2KZ74 or A0A061B8K3 or A0A061B0Z4 or A0A061BGZ7.
- Chitin monomer + water -> N-acetyl-D-glucosamine in the lipid particle. chitinase (3.2.1.14), no gene assigned.
- Chitin monomer + water -> N-acetyl-D-glucosamine in the endoplasmic reticulum. chitinase (3.2.1.14), no gene assigned.

Subsystem: Fructose and mannose metabolism